Organism: Arabidopsis thaliana
Source: MapMan bin assignment (PLAZA 5.0)

Genes assigned to this bin (2):
- AT2G39960 (Microsomal signal peptidase 25 kDa subunit (SPC25))
- AT4G04200 (Microsomal signal peptidase 25 kDa subunit (SPC25))

MapMan bin: Protein modification > targeting peptide maturation > endomembrane system > SPC endoplasmic signal peptidase complex > component SPCs2
Identifier: 18.11.1.1.3
Parent bin: Protein modification > targeting peptide maturation > endomembrane system > SPC endoplasmic signal peptidase complex
